Organism: Francisella tularensis subsp. novicida U112. Proteins placed by automatic annotation (unreviewed entries).

Sub-pathway: CTP from cytidine
Step 1 of 3: uridine/cytidine kinase (EC 2.7.1.48). Genes: udk (FTN_0612, A0Q5J2)
  cytidine + ATP = CMP + ADP + H(+) [RHEA:24674]
  uridine + ATP = UMP + ADP + H(+) [RHEA:16825]

Pathway: CTP biosynthesis via salvage pathway (pyrimidine metabolism) in Francisella tularensis subsp. novicida U112.
